Gluconeogenesis in Methylobacterium currus

Class: Carbohydrate biosynthesis. Proteins placed by automatic annotation (unreviewed entries).

Member: triose-phosphate isomerase (EC 5.3.1.1). Genes: tpiA (DA075_03890, A0A2R4WF78)
  D-glyceraldehyde 3-phosphate = dihydroxyacetone phosphate [RHEA:18585]
Member: phosphoenolpyruvate carboxykinase (ATP) (EC 4.1.1.49). Genes: pckA (DA075_24055, A0A2R4WPX0)
  oxaloacetate + ATP = phosphoenolpyruvate + ADP + CO2 [RHEA:18617]
